EMBL GEMs Pricia antarctica DSM 23421: Amino Acid Metabolism
Organism: Pricia antarctica DSM 23421
4 reactions and 2 genes.
The model file names no subsystems; reactions are grouped by the subsystem or pathway that their identifiers have in BiGG, VMH, KEGG or MetaCyc, so a group may be only a fragment of its pathway.

1. L-alanine dehydrogenase (ALAD_L), EC 1.4.1.1
   L-Alanine + H2O + NAD+ -> H+ + NADH + Ammonium + Pyruvate  (cytosol)
   Genes: WP_091866719.1

2. Phenylacetate-CoA ligase (indoleacetate) (PACCOAL3)
   ATP + CoA + Indole 3 acetate -> AMP + Diphosphate + S-2-(indol-3-yl)acetyl-CoA  (cytosol)

3. PUTA3, EC 1.2.1.88
   L-Glutamate 5-semialdehyde + H2O + NAD+ -> L-Glutamate + 2 H+ + NADH  (cytosol)
   Genes: WP_091867763.1

4. Phosphoserine:homoserine phosphotransferase (STPT1)
   L-Homoserine + O-Phospho-L-serine -> O-Phospho-L-homoserine + L-Serine  (cytosol)

Genes: WP_091866719.1, WP_091867763.1